Aromatic Compound degradation in Saccharomonospora saliphila YIM 90502
Subsystem of EMBL GEMs Saccharomonospora saliphila YIM 90502, a genome-scale metabolic model of Saccharomonospora saliphila YIM 90502. It holds 3 reactions and 2 genes.
The model file names no subsystems; reactions are grouped by the subsystem or pathway that their identifiers have in BiGG, VMH, KEGG or MetaCyc, so a group may be only a fragment of its pathway.

- CoA + 4 H+ + O-Succinylbenzoyl-CoA <-> Succinyl-CoA + Benzoyl-CoA in the cytosol. Benzoylsuccinyl-CoA thiolase, no gene assigned.
- 4 H+ + Succinyl-CoA + Benzoate <-> Succinate + Benzoyl-CoA in the cytosol. Succinyl:benzoate CoA transferase, encoded by WP_019815273.1.
- H2O + NAD+ + Benzaldehyde -> 2 H+ + NADH + Benzoate in the cytosol. Benzaldehyde dehydrogenase (EC 1.2.1.29), encoded by WP_019813078.1.

Genes: WP_019813078.1, WP_019815273.1